2583377.4 (emmamglass/ProbioticsAndWomensHealth): Sulfur metabolism
Organism: Saccharibacillus brassicae
7 reactions and 12 genes.
The model file names no subsystems; reactions are grouped by the subsystem or pathway that their identifiers have in BiGG, VMH, KEGG or MetaCyc, so a group may be only a fragment of its pathway.
Identifiers like saca:FFV09_13100 are KEGG genes, often of other species, which seem to stand in for this genome's matching genes.

- Alkanesulfonate + O2 + FMNH2 <=> H2O + FMN + Sulfite + RCHO in the cytosol. alkanesulfonate, reduced-FMN:oxygen oxidoreductase (EC 1.14.14.5), encoded by saca:FFV09_13100 or pam:PANA_1376 or ava:Ava_2443 or bra:BRADO4512.
- HCN + H2S2O3 <=> Thiocyanate + H+ + Sulfite in the cytosol. thiosulfate:cyanide sulfurtranserase (EC 2.8.1.1), encoded by ipo:Ilyop_2771 or saca:FFV09_04975.
- 3-phosphoadenylylsulfate + trdrd <=> Adenosine 3-5-bisphosphate + H+ + Sulfite + trdox in the cytosol. Phosphoadenylyl-Sulfate Reductase (Thioredoxin) (EC 1.8.4.8), encoded by saca:FFV09_07530.
- H2O + 3-phosphoadenylylsulfate => Phosphate + APS in the cytosol. 3'-Phospho-5'-Adenylyl Sulfate 3'-Phosphohydrolase (EC 3.1.3.7), encoded by saca:FFV09_19800 or aba:Acid345_4214 or cte:CT1181.
- Methyl sulfide + H2O + mql7 <=> DMSO + Menaquinol in the cytosol. dimethyl sulfide:menaquinone oxidoreductase (EC 1.8.5.3), encoded by dal:Dalk_4207.
- Decylubiquinone + 2 H2S2O3 <=> Decylubiquinol + Tetrathionate in the cytosol. thiosulfate:6-decylubiquinone oxidoreductase (EC 1.8.5.2), encoded by saca:FFV09_09450.
- H2O + Homocysteine => NH3 + H+ + 2-Oxobutyrate + H2S in the cytosol. L-Homocysteine Hydrogen-Sulfide-Lyase (Deaminating; 2-Oxobutanoate-Forming) (EC 4.4.1.2), no gene assigned.

Genes: saca:FFV09_13100, pam:PANA_1376, ava:Ava_2443, bra:BRADO4512, ipo:Ilyop_2771, saca:FFV09_04975, saca:FFV09_19800, aba:Acid345_4214, cte:CT1181, dal:Dalk_4207, saca:FFV09_09450, saca:FFV09_07530